Organism: Bordetella genomosp. 11. Proteins placed by automatic annotation (unreviewed entries).

Sub-pathway: protein N(6)-(lipoyl)lysine from octanoyl-[acyl-carrier-protein]
Step 1 of 2: lipoyl(octanoyl) transferase (EC 2.3.1.181). Genes: lipB (CAL28_27930, A0A261UM42)
  octanoyl-[ACP] + L-lysyl-[protein] = N(6)-octanoyl-L-lysyl-[protein] + holo-[ACP] + H(+) [RHEA:17665]
Step 2 of 2: lipoyl synthase (EC 2.8.1.8). Genes: lipA (CAL28_27920, A0A261UN25)
  [[Fe-S] cluster scaffold protein carrying a second [4Fe-4S](2+) cluster] + N(6)-octanoyl-L-lysyl-[protein] + 2 oxidized [2Fe-2S]-[ferredoxin] + 2 S-adenosyl-L-methionine + 4 H(+) = [[Fe-S] cluster scaffold protein] + N(6)-[(R)-dihydrolipoyl]-L-lysyl-[protein] + 4 Fe(3+) + 2 hydrogen sulfide + 2 5'-deoxyadenosine + 2 L-methionine + 2 reduced [2Fe-2S]-[ferredoxin] [RHEA:16585]

Pathway: protein lipoylation via endogenous pathway (protein modification) in Bordetella genomosp. 11.
